AGORA2 Parabacteroides johnsonii CL02T12C29: Citric acid cycle
Organism: Parabacteroides johnsonii CL02T12C29
18 reactions and 22 genes.
Reactions are grouped by the subsystem they have in other AGORA2 strains.

reaction | equation | compartment | EC | gene rule | PMID
aconitase (half-reaction A, Citrate hydro-lyase) | Citrate <-> cis-Aconitate + Water | cytoplasm | 4.2.1.3 | (HMPREF1077_RS13525 or WP_008157498.1) and unknown gene | -
aconitase (half-reaction B, Isocitrate hydro-lyase) | cis-Aconitate + Water <-> Isocitrate | cytoplasm | 4.2.1.3 | unknown gene and (WP_008157498.1 or HMPREF1077_RS13525) | -
Isocitrate Dehydrogenase (NADP) | Isocitrate + Nicotinamide adenine dinucleotide phosphate -> 2-Oxoglutarate + Carbon dioxide + Nicotinamide adenine dinucleotide phosphate - reduced | cytoplasm | 1.1.1.42 | 999419.3.2779_7.peg | -
2-oxoglutarate synthase (rev) | Carbon dioxide + Reduced ferredoxin + Succinyl-CoA <-> 2-Oxoglutarate + Coenzyme A + Oxidized ferredoxin + proton | cytoplasm | 1.2.7.3 | 999419.3.1487_15.peg or 999419.3.1488_14.peg or 999419.3.3689_16.peg or 999419.3.3690_14.peg or 999419.3.3691_15.peg or 999419.3.3692_17.peg | -
Oxaloacetate synthase, reversible | Citrate + Coenzyme A + proton <-> Acetyl-CoA + Water + Oxaloacetate | cytoplasm | 2.3.3.1, 2.3.3.3, 4.1.3.7 | 999419.3.2780.peg | -
Malate Dehydrogenase | L-malate + Nicotinamide adenine dinucleotide <-> proton + Nicotinamide adenine dinucleotide - reduced + Oxaloacetate | cytoplasm | 1.1.1.299, 1.1.1.37 | 999419.3.2833_38.peg or 999419.3.881_38.peg | -
ITP oxaloacetate carboxy lyase adding ITP phosphoenolpyruvate forming, irreversible | ITP(3-) + Oxaloacetate -> Carbon dioxide + IDP(3-) + Phosphoenolpyruvate | cytoplasm | - | HMPREF1077_RS13735 or WP_036608457.1 | -
Oxaloacetate keto-enol-isomerase | Oxaloacetate <-> enol-Oxaloacetate | cytoplasm | - | WP_004308780.1 | -
phosphoenolpyruvate carboxykinase | ATP + Oxaloacetate -> ADP + Carbon dioxide + Phosphoenolpyruvate | cytoplasm | 4.1.1.49 | HMPREF1077_RS07305 | -
succinate dehyrdogenase | Flavin adenine dinucleotide reduced + Ubiquinone-8 <-> Flavin adenine dinucleotide oxidized + Ubiquinol-8 | cytoplasm | 1.3.99.1 | HMPREF1077_RS09030 and HMPREF1077_RS09035 | -
fumarate reductase | Fumarate + Menaquinol 8 -> Menaquinone 8 + Succinate | cytoplasm | 1.3.99.1 | 999419.3.1845_25_32.peg or 999419.3.1846_22.peg or 999419.3.1847_23.peg | -
succinate dehydrogenase (irreversible) (menaquinone8) | Menaquinone 8 + Succinate -> Fumarate + Menaquinol 8 | cytoplasm | - | 999419.3.1845_25_32.peg | -
fumarate reductase | 2-Demethylmenaquinol 8 + Fumarate -> 2-Demethylmenaquinone 8 + Succinate | cytoplasm | 1.3.99.1 | 999419.3.1845_25_32.peg or 999419.3.1846_22.peg or 999419.3.1847_23.peg | -
succinate dehydrogenase | Flavin adenine dinucleotide oxidized + Succinate <-> Flavin adenine dinucleotide reduced + Fumarate | cytoplasm | 1.3.5.2 | HMPREF1077_RS09035 and HMPREF1077_RS09030 and unknown gene | -
fumarate reductase | Fumarate + Ubiquinol-8 -> Ubiquinone-8 + Succinate | cytoplasm | 1.3.99.1 | - | -
succinate dehydrogenase (irreversible) | Ubiquinone-8 + Succinate -> Fumarate + Ubiquinol-8 | cytoplasm | 1.3.5.2 | 999419.3.1845_25_32.peg | -
Fumarase | Fumarate + Water <-> L-malate | cytoplasm | 4.2.1.2 | 999419.3.1396_34.peg | -
succinyl-CoA synthetase (ADP-forming) | ATP + Coenzyme A + Succinate <-> ADP + hydrogenphosphate + Succinyl-CoA | cytoplasm | 6.2.1.5 | - | -

Genes: HMPREF1077_RS13525, WP_008157498.1, 999419.3.1845_25_32.peg, 999419.3.1846_22.peg, 999419.3.1847_23.peg, 999419.3.1396_34.peg, 999419.3.2779_7.peg, 999419.3.2833_38.peg, 999419.3.881_38.peg, HMPREF1077_RS13735, WP_036608457.1, WP_004308780.1, 999419.3.2780.peg, 999419.3.1487_15.peg, 999419.3.1488_14.peg, 999419.3.3689_16.peg, 999419.3.3690_14.peg, 999419.3.3691_15.peg, 999419.3.3692_17.peg, HMPREF1077_RS07305, HMPREF1077_RS09035, HMPREF1077_RS09030